Ribosome - Candidatus Megaera polyxenophila
KEGG pathway mpoy03010
Organism: Candidatus Megaera polyxenophila (Prokaryotes > Bacteria > Alphaproteobacteria > Megaera)
The steps and any description are KEGG's general ones. This genome's genes are matched to them by orthology.
Only part of this genome's gene assignments is listed here.
Class: Genetic Information Processing > Translation

Genes:
- rplK (N3Z16_07870): large subunit ribosomal protein L11 [K02867]
- rplX (N3Z16_03175): large subunit ribosomal protein L24 [K02895]
- rpmB (N3Z16_01880): large subunit ribosomal protein L28 [K02902]
- rpmB (N3Z16_04245): large subunit ribosomal protein L28 [K02902]
- rpmB (N3Z16_05140): large subunit ribosomal protein L28 [K02902]
- rpmG (N3Z16_07950): large subunit ribosomal protein L33 [K02913]
- rpsS (N3Z16_03140): small subunit ribosomal protein S19 [K02965]
